MapMan bin: Cellular respiration > oxidative phosphorylation > cytochrome c reductase complex > Rieske iron-sulphur component UCR1
Species: Dioscorea dumetorum
Database: MapMan bin assignment (PLAZA 5.0)
Identifier: 2.4.3.4
Parent bin: Cellular respiration > oxidative phosphorylation > cytochrome c reductase complex

Genes assigned to this bin (1):
- DDU469G0236
